1-deoxy-D-xylulose 5-phosphate biosynthesis in Henriciella barbarensis

Class: Metabolic intermediate biosynthesis. Proteins placed by automatic annotation (unreviewed entries).

Sub-pathway: 1-deoxy-D-xylulose 5-phosphate from D-glyceraldehyde 3-phosphate and pyruvate
Step 1 of 1: 1-deoxy-D-xylulose-5-phosphate synthase (EC 2.2.1.7). Genes: dxs (D1224_15445, A0A399QQC3)
  D-glyceraldehyde 3-phosphate + pyruvate + H(+) = 1-deoxy-D-xylulose 5-phosphate + CO2 [RHEA:12605]
